adenosine ribonucleotides de novo biosynthesis

Organism: Physcomitrella patens
Source: MossCyc enzyme list, placed on PMN pathways by enzyme name (computationally predicted pathway/genome database)

Reactions in order:
1. L-aspartate + IMP + GTP => adenylosuccinate + phosphate + GDP + 2 H+ (EC 6.3.4.4; ADENYLOSUCCINATE-SYNTHASE-RXN)
   enzyme: adenylosuccinate synthetase, encoded by Pp3c15_23980, Pp3c9_24250
2. adenylosuccinate => AMP + fumarate (EC 4.3.2.2; AMPSYN-RXN)
   enzyme: adenylosuccinate lyase, encoded by Pp3c9_17690
3. ATP + AMP <=> 2 ADP (EC 2.7.4.3; ADENYL-KIN-RXN)
   enzyme: adenylate kinase, encoded by Pp3c13_9300, Pp3c21_9280, Pp3c6_20610, Pp3c2_28130, Pp3c11_22230, Pp3c25_7600, Pp3c23_18090, Pp3c23_18091, Pp3c11_11060, Pp3c27_6280, Pp3c19_8030, Pp3c4_19940, Pp3c7_13630

Genes (16): Pp3c15_23980, Pp3c9_24250, Pp3c9_17690, Pp3c13_9300, Pp3c21_9280, Pp3c6_20610, Pp3c2_28130, Pp3c11_22230, Pp3c25_7600, Pp3c23_18090, Pp3c23_18091, Pp3c11_11060, Pp3c27_6280, Pp3c19_8030, Pp3c4_19940, Pp3c7_13630

Identifier: PWY-7219
Pathway class: Purine Riboucleotide De Novo Biosynthesis
Part of: superpathway of purine nucleotides de novo biosynthesis I; superpathway of adenosine nucleotides de novo biosynthesis I
Linked pathways: IMP -> Inosine-5'-phosphate Biosynthesis; L-aspartate -> L-aspartate biosynthesis; ADP -> ATP biosynthesis -> adenosine deoxyribonucleotides de novo biosynthesis I
Evidence in the reference record: experimental

Summary (from the reference record of this pathway):
The first purine nucleotide that is synthesized de novo is IMP (IMP). IMP is converted to adenylo-succinate by the enzyme adenylosuccinate synthetase, and the later is converted to the first adenosine nucleotide, AMP (AMP), by the action of adenylosuccinate lyase. AMP is phosphorylated to ADP and subsequently to ATP. The first reaction is catalyzed by adenylate kinase. Reactions that convert ADP to ATP are numerous and found in multiple pathways, including fueling pathways such as anaerobic respiration, TCA-cycle based aerobic respiration, fermentation, and glycolysis. However, a major source for this conversion is the ATP synthase complex, which is membrane bound and utilizes the proton gradient across membranes to phosphorylate ADP. This is the reaction depicted in this pathway. ADP can also be converted to the deoxy form. In bacterial systems genetic studies indicate that the majority of de novo purine biosynthetic genes are unlinked but may act as a single unit of regulation controlled by the `purR' repressor protein [PMID 2404765].
